# RNA biosynthesis > RNA polymerase II-dependent transcription > transcription co-activation > TFIId complex > component SPT3/TAF13

Organism: Spirodela polyrhiza
Source: MapMan bin assignment (MapMan store resource 545)

Genes assigned to this bin (1):
- spipo18g0031600

Identifier: 15.3.4.2.8
Parent bin: RNA biosynthesis > RNA polymerase II-dependent transcription > transcription co-activation > TFIId complex
